A KEGG organism pathway
Organism: Pantoea phytobeneficialis (Prokaryotes > Bacteria > Enterobacteria > Pantoea)
The steps and any description are KEGG's general ones. This genome's genes are matched to them by orthology.

Reaction sequence 1:
1. 5-Phospho-alpha-D-ribose 1-diphosphate <=> 1-(5-Phospho-D-ribosyl)-ATP. 1-(5-Phospho-D-ribosyl)-ATP + Diphosphate <=> ATP + 5-Phospho-alpha-D-ribose 1-diphosphate (R01071, EC 2.4.2.17). Catalysed by ATP phosphoribosyltransferase: CTZ24_15780.
2. 1-(5-Phospho-D-ribosyl)-ATP => Phosphoribosyl-AMP. 1-(5-Phospho-D-ribosyl)-ATP + H2O <=> Phosphoribosyl-AMP + Diphosphate (R04035, EC 3.6.1.31). Catalysed by phosphoribosyl-AMP cyclohydrolase / phosphoribosyl-ATP pyrophosphohydrolase: CTZ24_15745.
3. Phosphoribosyl-AMP => 5-(5-Phospho-D-ribosylaminoformimino)-1-(5-phosphoribosyl)-imidazole-4-carboxamide. Phosphoribosyl-AMP + H2O <=> 5-(5-Phospho-D-ribosylaminoformimino)-1-(5-phosphoribosyl)-imidazole-4-carboxamide (R04037, EC 3.5.4.19). Catalysed by phosphoribosyl-AMP cyclohydrolase / phosphoribosyl-ATP pyrophosphohydrolase: CTZ24_15745.
4. 5-(5-Phospho-D-ribosylaminoformimino)-1-(5-phosphoribosyl)-imidazole-4-carboxamide <=> N-(5'-Phospho-D-1'-ribulosylformimino)-5-amino-1-(5''-phospho-D-ribosyl)-4-imidazolecarboxamide (R04640, EC 5.3.1.16). Catalysed by phosphoribosylformimino-5-aminoimidazole carboxamide ribotide isomerase: hisA (CTZ24_15755).
5. N-(5'-Phospho-D-1'-ribulosylformimino)-5-amino-1-(5''-phospho-D-ribosyl)-4-imidazolecarboxamide => D-erythro-1-(Imidazol-4-yl)glycerol 3-phosphate. N-(5'-Phospho-D-1'-ribulosylformimino)-5-amino-1-(5''-phospho-D-ribosyl)-4-imidazolecarboxamide + L-Glutamine <=> D-erythro-1-(Imidazol-4-yl)glycerol 3-phosphate + 1-(5'-Phosphoribosyl)-5-amino-4-imidazolecarboxamide + L-Glutamate (R04558, EC 4.3.2.10). Catalysed by imidazole glycerol-phosphate synthase subunit HisF: hisF (CTZ24_15750); imidazole glycerol-phosphate synthase subunit HisH: hisH (CTZ24_15760).
6. D-erythro-1-(Imidazol-4-yl)glycerol 3-phosphate => 3-(Imidazol-4-yl)-2-oxopropyl phosphate. D-erythro-1-(Imidazol-4-yl)glycerol 3-phosphate <=> 3-(Imidazol-4-yl)-2-oxopropyl phosphate + H2O (R03457, EC 4.2.1.19). Catalysed by imidazoleglycerol-phosphate dehydratase / histidinol-phosphatase: CTZ24_15765.
7. 3-(Imidazol-4-yl)-2-oxopropyl phosphate <=> L-Histidinol phosphate. L-Histidinol phosphate + 2-Oxoglutarate <=> 3-(Imidazol-4-yl)-2-oxopropyl phosphate + L-Glutamate (R03243, EC 2.6.1.9). Catalysed by histidinol-phosphate aminotransferase: CTZ24_15770.
8. L-Histidinol phosphate => L-Histidinol. L-Histidinol phosphate + H2O <=> L-Histidinol + Orthophosphate (R03013, EC 3.1.3.15). Catalysed by imidazoleglycerol-phosphate dehydratase / histidinol-phosphatase: CTZ24_15765; histidinol-phosphatase: CTZ24_06595.
9. L-Histidinol => L-Histidinal. L-Histidinol + NAD+ <=> L-Histidinal + NADH + H+ (R03012, EC 1.1.1.23). Catalysed by histidinol dehydrogenase: hisD (CTZ24_15775), hisD (CTZ24_23540).
10. L-Histidinal => L-Histidine. L-Histidinal + H2O + NAD+ <=> L-Histidine + NADH + H+ (R01163, EC 1.1.1.23). Catalysed by histidinol dehydrogenase: hisD.

Reaction sequence 2:
1. L-Histidine => Urocanate. L-Histidine <=> Urocanate + Ammonia (R01168, EC 4.3.1.3). Catalysed by histidine ammonia-lyase: hutH (CTZ24_06385), CTZ24_06440, CTZ24_24830.
2. Urocanate => 4-Imidazolone-5-propanoate. 4-Imidazolone-5-propanoate <=> Urocanate + H2O (R02914, EC 4.2.1.49). Catalysed by urocanate hydratase: CTZ24_06380, CTZ24_24790.
3. 4-Imidazolone-5-propanoate => N-Formimino-L-glutamate. 4-Imidazolone-5-propanoate + H2O <=> N-Formimino-L-glutamate (R02288, EC 3.5.2.7). Catalysed by imidazolonepropionase: CTZ24_06405.
4. N-Formimino-L-glutamate => N-Formyl-L-glutamate. N-Formimino-L-glutamate + H2O <=> N-Formyl-L-glutamate + Ammonia (R02286, EC 3.5.3.13). Catalysed by formimidoylglutamate deiminase: CTZ24_06400.
5. N-Formyl-L-glutamate => L-Glutamate. N-Formyl-L-glutamate + H2O <=> Formate + L-Glutamate (R00525, EC 3.5.1.68). Catalysed by N-formylglutamate deformylase: hutG (CTZ24_06410).

Further reactions:
- L-Glutamate + L-Cysteine => gamma-L-Glutamyl-L-cysteine. ATP + L-Glutamate + L-Cysteine <=> ADP + Orthophosphate + gamma-L-Glutamyl-L-cysteine (R00894, EC 6.3.2.2). Catalysed by glutamate---cysteine ligase: gshA (CTZ24_13210).
- Imidazole-4-acetaldehyde => Imidazole-4-acetate. Imidazole-4-acetaldehyde + NAD+ + H2O <=> Imidazole-4-acetate + NADH + H+ (R04065, EC 1.2.1.3). Catalysed by aldehyde dehydrogenase (NAD+): CTZ24_09805, CTZ24_16235.
- L-Histidine => Histamine. L-Histidine <=> Histamine + CO2 (R01167, EC 4.1.1.22). Catalysed by histidine decarboxylase: CTZ24_22580.

The pathway described above: Histidine metabolism - Pantoea phytobeneficialis
KEGG pathway ppho00340
Class: Metabolism > Amino acid metabolism

Modules complete in this genome:
- Histidine biosynthesis, PRPP => histidine (M00026)
- Histidine degradation, histidine => N-formiminoglutamate => glutamate (M00045)
